A KEGG organism pathway
Organism: Lolium rigidum (rigid ryegrass) (Eukaryotes > Plants > Monocots > Grass family)
Projected from a reference pathway through KEGG orthologs, so not all of it need apply to this organism.

## Reactions
  Phosphatidylcholine => Linoleate. Phosphatidylcholine + H2O <=> 1-Acyl-sn-glycero-3-phosphocholine + Linoleate (R07064, EC 3.1.1.4). Catalysed by TAG lipase / steryl ester hydrolase / phospholipase A2 / LPA acyltransferase: 124660607.
  Linoleate => (9Z,11E)-(13S)-13-Hydroperoxyoctadeca-9,11-dienoic acid. Linoleate + Oxygen <=> (9Z,11E)-(13S)-13-Hydroperoxyoctadeca-9,11-dienoic acid (R03626, EC 1.13.11.12). Catalysed by lipoxygenase: 124677673, 124687544, 124692003, 124692005, 124692006, 124693571, 124701207, 124708306.

The pathway described above: Linoleic acid metabolism - Lolium rigidum (rigid ryegrass)
KEGG pathway lrd00591
Class: Metabolism > Lipid metabolism
